One subsystem of EMBL GEMs Actinoplanes missouriensis 431, a genome-scale metabolic model of Actinoplanes missouriensis 431: 7 reactions and 1 gene.
The model file names no subsystems; reactions are grouped by the subsystem or pathway that their identifiers have in BiGG, VMH, KEGG or MetaCyc, so a group may be only a fragment of its pathway.

1. FMN dependent monooxygenase  ethanesulfonate
   O2 + Ethanesulfonate + Flavin mononucleotide reduced => Acetaldehyde + FMN + H+ + H2O + Sulfite  (cytosol)
   Genes: WP_014443942.1

2. FmnRD dependent monooxygenase  methanesulfonate
   Methanesulfonate + O2 + Flavin mononucleotide reduced => Formaldehyde + FMN + H+ + H2O + Sulfite  (cytosol)
   Genes: WP_014443942.1

3. FMN dependent monooxygenase  butanesulfonate
   O2 + Butanesulfonate + Flavin mononucleotide reduced => Butanal + FMN + H+ + H2O + Sulfite  (cytosol)
   Genes: WP_014443942.1

4. FMN dependent monooxygenase  hexanesulfonate
   O2 + Flavin mononucleotide reduced + Hexanesulfonate => FMN + H+ + H2O + Sulfite + Hexanal  (cytosol)
   Genes: WP_014443942.1

5. FMN dependent monooxygenase  taurine
   O2 + Taurine + Flavin mononucleotide reduced => FMN + H+ + H2O + Sulfite + Aminoacetaldehyde  (cytosol)
   Genes: WP_014443942.1

6. FMN dependent monooxygenase  sulfoacetate
   O2 + Flavin mononucleotide reduced + Sulfoacetate => FMN + Glyoxylate + H+ + H2O + Sulfite  (cytosol)
   Genes: WP_014443942.1

7. FMN dependent monooxygenase  isethionate
   O2 + Flavin mononucleotide reduced + Isethionate => FMN + Glycolaldehyde + H+ + H2O + Sulfite  (cytosol)
   Genes: WP_014443942.1

Subsystem: Phosphate and sulfur